Regulon: maker-scaffold01109-augustus-gene-0.18 targets (part 20 of 33)
Species: Castanea mollissima
Database: PlantRegMap

Genes with the motif in their promoter, continued:
maker-scaffold01372-augustus-gene-0.33, maker-scaffold01372-augustus-gene-0.34, maker-scaffold01373-augustus-gene-0.36, maker-scaffold01373-snap-gene-0.38, maker-scaffold01375-snap-gene-0.39, maker-scaffold01375-snap-gene-0.41, maker-scaffold01376-snap-gene-0.41, maker-scaffold01377-augustus-gene-0.27, maker-scaffold01377-augustus-gene-0.31, maker-scaffold01378-snap-gene-0.29, maker-scaffold01379-snap-gene-0.47, maker-scaffold01380-snap-gene-0.37, maker-scaffold01385-augustus-gene-0.28, maker-scaffold01385-augustus-gene-0.29, maker-scaffold01385-augustus-gene-0.30, maker-scaffold01385-snap-gene-0.34, maker-scaffold01386-augustus-gene-0.42, maker-scaffold01386-augustus-gene-0.47, maker-scaffold01386-augustus-gene-0.48, maker-scaffold01387-snap-gene-0.34, maker-scaffold01388-augustus-gene-0.37, maker-scaffold01388-augustus-gene-0.38, maker-scaffold01388-snap-gene-0.39, maker-scaffold01389-augustus-gene-0.37, maker-scaffold01390-augustus-gene-0.32,
maker-scaffold01391-augustus-gene-0.14, maker-scaffold01392-augustus-gene-0.25, maker-scaffold01394-snap-gene-0.34, maker-scaffold01395-augustus-gene-0.34, maker-scaffold01395-snap-gene-0.46, maker-scaffold01395-snap-gene-0.47, maker-scaffold01396-augustus-gene-0.23, maker-scaffold01396-snap-gene-0.25, maker-scaffold01397-augustus-gene-0.39, maker-scaffold01397-augustus-gene-0.40, maker-scaffold01398-augustus-gene-0.30, maker-scaffold01398-augustus-gene-0.35, maker-scaffold01398-snap-gene-0.37, maker-scaffold01398-snap-gene-0.40, maker-scaffold01400-augustus-gene-0.25, maker-scaffold01401-augustus-gene-0.23, maker-scaffold01401-snap-gene-0.24, maker-scaffold01403-augustus-gene-0.29, maker-scaffold01403-snap-gene-0.33, maker-scaffold01403-snap-gene-0.34, maker-scaffold01404-snap-gene-0.47, maker-scaffold01405-snap-gene-0.33, maker-scaffold01409-augustus-gene-0.40, maker-scaffold01409-augustus-gene-0.41, maker-scaffold01410-augustus-gene-0.37,
maker-scaffold01410-augustus-gene-0.39, maker-scaffold01410-snap-gene-0.42, maker-scaffold01410-snap-gene-0.44, maker-scaffold01411-snap-gene-0.52, maker-scaffold01412-snap-gene-0.12, maker-scaffold01412-snap-gene-0.13, maker-scaffold01414-snap-gene-0.31, maker-scaffold01415-snap-gene-0.30, maker-scaffold01415-snap-gene-0.32, maker-scaffold01416-snap-gene-0.39, maker-scaffold01417-snap-gene-0.31, maker-scaffold01417-snap-gene-0.33, maker-scaffold01418-augustus-gene-0.31, maker-scaffold01418-snap-gene-0.34, maker-scaffold01420-snap-gene-0.35, maker-scaffold01421-augustus-gene-0.29, maker-scaffold01421-snap-gene-0.32, maker-scaffold01422-augustus-gene-0.24, maker-scaffold01423-augustus-gene-0.29, maker-scaffold01424-augustus-gene-0.33, maker-scaffold01424-augustus-gene-0.36, maker-scaffold01424-snap-gene-0.40, maker-scaffold01424-snap-gene-0.42, maker-scaffold01425-augustus-gene-0.41, maker-scaffold01425-augustus-gene-0.43,
maker-scaffold01425-snap-gene-0.51, maker-scaffold01425-snap-gene-0.52, maker-scaffold01425-snap-gene-0.53, maker-scaffold01425-snap-gene-0.54, maker-scaffold01425-snap-gene-0.55, maker-scaffold01426-augustus-gene-0.28, maker-scaffold01426-augustus-gene-0.31, maker-scaffold01427-augustus-gene-0.23, maker-scaffold01427-snap-gene-0.30, maker-scaffold01427-snap-gene-0.31, maker-scaffold01430-augustus-gene-0.39, maker-scaffold01430-augustus-gene-0.41, maker-scaffold01430-augustus-gene-0.42, maker-scaffold01430-snap-gene-0.46, maker-scaffold01430-snap-gene-0.49, maker-scaffold01431-augustus-gene-0.23, maker-scaffold01431-snap-gene-0.25, maker-scaffold01432-snap-gene-0.45, maker-scaffold01436-augustus-gene-0.22, maker-scaffold01436-augustus-gene-0.27, maker-scaffold01436-augustus-gene-0.28, maker-scaffold01436-snap-gene-0.30, maker-scaffold01436-snap-gene-0.32, maker-scaffold01436-snap-gene-0.33, maker-scaffold01437-augustus-gene-0.26,
maker-scaffold01438-augustus-gene-0.23, maker-scaffold01438-augustus-gene-0.24, maker-scaffold01440-augustus-gene-0.31, maker-scaffold01440-snap-gene-0.32, maker-scaffold01440-snap-gene-0.33, maker-scaffold01441-augustus-gene-0.28, maker-scaffold01441-snap-gene-0.32, maker-scaffold01442-augustus-gene-0.23, maker-scaffold01442-augustus-gene-0.27, maker-scaffold01442-snap-gene-0.28, maker-scaffold01444-augustus-gene-0.20, maker-scaffold01444-snap-gene-0.25, maker-scaffold01444-snap-gene-0.26, maker-scaffold01446-augustus-gene-0.39, maker-scaffold01448-augustus-gene-0.20, maker-scaffold01448-augustus-gene-0.23, maker-scaffold01448-snap-gene-0.27, maker-scaffold01449-augustus-gene-0.22, maker-scaffold01449-augustus-gene-0.24, maker-scaffold01449-snap-gene-0.25, maker-scaffold01450-snap-gene-0.31, maker-scaffold01450-snap-gene-0.32, maker-scaffold01451-augustus-gene-0.28, maker-scaffold01451-snap-gene-0.31, maker-scaffold01452-augustus-gene-0.28,
maker-scaffold01452-augustus-gene-0.29, maker-scaffold01455-snap-gene-0.42, maker-scaffold01456-snap-gene-0.35, maker-scaffold01459-augustus-gene-0.16, maker-scaffold01459-augustus-gene-0.17, maker-scaffold01459-snap-gene-0.19, maker-scaffold01461-augustus-gene-0.25, maker-scaffold01462-snap-gene-0.33, maker-scaffold01463-snap-gene-0.37, maker-scaffold01464-snap-gene-0.38, maker-scaffold01466-snap-gene-0.33, maker-scaffold01466-snap-gene-0.36, maker-scaffold01467-augustus-gene-0.52, maker-scaffold01468-snap-gene-0.45, maker-scaffold01469-augustus-gene-0.27, maker-scaffold01469-augustus-gene-0.28, maker-scaffold01469-augustus-gene-0.29, maker-scaffold01469-snap-gene-0.37, maker-scaffold01470-augustus-gene-0.25, maker-scaffold01470-snap-gene-0.29, maker-scaffold01470-snap-gene-0.30, maker-scaffold01471-augustus-gene-0.18, maker-scaffold01471-snap-gene-0.19, maker-scaffold01471-snap-gene-0.20, maker-scaffold01472-augustus-gene-0.41,
maker-scaffold01476-augustus-gene-0.31, maker-scaffold01476-snap-gene-0.33, maker-scaffold01479-augustus-gene-0.24, maker-scaffold01479-augustus-gene-0.25, maker-scaffold01480-augustus-gene-0.34, maker-scaffold01480-augustus-gene-0.35, maker-scaffold01480-snap-gene-0.38, maker-scaffold01481-augustus-gene-0.22, maker-scaffold01481-augustus-gene-0.23, maker-scaffold01482-snap-gene-0.30, maker-scaffold01482-snap-gene-0.31, maker-scaffold01485-augustus-gene-0.31, maker-scaffold01488-augustus-gene-0.39, maker-scaffold01488-snap-gene-0.44, maker-scaffold01489-augustus-gene-0.26, maker-scaffold01489-snap-gene-0.29, maker-scaffold01493-augustus-gene-0.33, maker-scaffold01493-augustus-gene-0.35, maker-scaffold01494-snap-gene-0.33, maker-scaffold01495-augustus-gene-0.34, maker-scaffold01495-snap-gene-0.39, maker-scaffold01496-augustus-gene-0.29, maker-scaffold01496-augustus-gene-0.32, maker-scaffold01496-snap-gene-0.33, maker-scaffold01497-augustus-gene-0.32,
maker-scaffold01499-snap-gene-0.39, maker-scaffold01500-augustus-gene-0.24, maker-scaffold01500-snap-gene-0.27, maker-scaffold01501-augustus-gene-0.25, maker-scaffold01502-augustus-gene-0.31, maker-scaffold01502-snap-gene-0.34, maker-scaffold01504-augustus-gene-0.46, maker-scaffold01506-augustus-gene-0.29, maker-scaffold01507-augustus-gene-0.29, maker-scaffold01507-snap-gene-0.35, maker-scaffold01507-snap-gene-0.36, maker-scaffold01509-augustus-gene-0.22, maker-scaffold01509-augustus-gene-0.23, maker-scaffold01510-augustus-gene-0.34, maker-scaffold01510-snap-gene-0.37, maker-scaffold01510-snap-gene-0.43, maker-scaffold01512-snap-gene-0.31, maker-scaffold01512-snap-gene-0.32, maker-scaffold01513-augustus-gene-0.29, maker-scaffold01513-augustus-gene-0.30, maker-scaffold01514-augustus-gene-0.23, maker-scaffold01515-augustus-gene-0.25, maker-scaffold01515-augustus-gene-0.27, maker-scaffold01515-snap-gene-0.29, maker-scaffold01515-snap-gene-0.30,
maker-scaffold01516-augustus-gene-0.32, maker-scaffold01516-snap-gene-0.33, maker-scaffold01517-augustus-gene-0.23, maker-scaffold01517-augustus-gene-0.25, maker-scaffold01517-snap-gene-0.28, maker-scaffold01520-snap-gene-0.25, maker-scaffold01522-augustus-gene-0.29, maker-scaffold01523-augustus-gene-0.18, maker-scaffold01523-snap-gene-0.21, maker-scaffold01524-snap-gene-0.29, maker-scaffold01524-snap-gene-0.33, maker-scaffold01526-snap-gene-0.29, maker-scaffold01527-augustus-gene-0.27, maker-scaffold01527-augustus-gene-0.28, maker-scaffold01528-augustus-gene-0.29, maker-scaffold01530-augustus-gene-0.25, maker-scaffold01531-augustus-gene-0.26, maker-scaffold01531-augustus-gene-0.30, maker-scaffold01532-augustus-gene-0.20, maker-scaffold01532-augustus-gene-0.21, maker-scaffold01533-augustus-gene-0.32, maker-scaffold01533-snap-gene-0.33, maker-scaffold01534-snap-gene-0.19, maker-scaffold01535-snap-gene-0.30, maker-scaffold01536-augustus-gene-0.25,
maker-scaffold01536-augustus-gene-0.26, maker-scaffold01537-augustus-gene-0.26, maker-scaffold01538-augustus-gene-0.19, maker-scaffold01538-augustus-gene-0.20, maker-scaffold01541-augustus-gene-0.47, maker-scaffold01541-snap-gene-0.50, maker-scaffold01542-augustus-gene-0.45, maker-scaffold01543-augustus-gene-0.25, maker-scaffold01543-snap-gene-0.26, maker-scaffold01545-augustus-gene-0.17, maker-scaffold01546-augustus-gene-0.28, maker-scaffold01546-snap-gene-0.31, maker-scaffold01547-augustus-gene-0.28, maker-scaffold01547-snap-gene-0.30, maker-scaffold01547-snap-gene-0.31, maker-scaffold01547-snap-gene-0.32, maker-scaffold01548-augustus-gene-0.49, maker-scaffold01549-augustus-gene-0.33, maker-scaffold01550-augustus-gene-0.14, maker-scaffold01552-augustus-gene-0.32, maker-scaffold01552-snap-gene-0.33, maker-scaffold01552-snap-gene-0.34, maker-scaffold01552-snap-gene-0.35, maker-scaffold01552-snap-gene-0.36, maker-scaffold01553-augustus-gene-0.29,
maker-scaffold01553-augustus-gene-0.30, maker-scaffold01554-snap-gene-0.85, maker-scaffold01555-augustus-gene-0.23, maker-scaffold01555-augustus-gene-0.24, maker-scaffold01556-augustus-gene-0.16, maker-scaffold01556-snap-gene-0.21, maker-scaffold01558-snap-gene-0.25, maker-scaffold01558-snap-gene-0.26, maker-scaffold01559-snap-gene-0.41, maker-scaffold01560-augustus-gene-0.32, maker-scaffold01562-augustus-gene-0.32, maker-scaffold01562-augustus-gene-0.35, maker-scaffold01562-augustus-gene-0.36, maker-scaffold01562-snap-gene-0.37, maker-scaffold01562-snap-gene-0.40, maker-scaffold01564-augustus-gene-0.44, maker-scaffold01564-augustus-gene-0.45, maker-scaffold01565-augustus-gene-0.31, maker-scaffold01567-augustus-gene-0.21, maker-scaffold01568-augustus-gene-0.18, maker-scaffold01571-augustus-gene-0.11, maker-scaffold01572-augustus-gene-0.30, maker-scaffold01572-augustus-gene-0.32, maker-scaffold01572-snap-gene-0.36, maker-scaffold01573-snap-gene-0.44,
maker-scaffold01574-augustus-gene-0.15, maker-scaffold01575-augustus-gene-0.20, maker-scaffold01575-snap-gene-0.25, maker-scaffold01576-snap-gene-0.32, maker-scaffold01577-augustus-gene-0.29, maker-scaffold01577-augustus-gene-0.32, maker-scaffold01577-snap-gene-0.45, maker-scaffold01578-augustus-gene-0.20, maker-scaffold01578-snap-gene-0.27, maker-scaffold01579-augustus-gene-0.27, maker-scaffold01579-augustus-gene-0.29, maker-scaffold01579-snap-gene-0.33, maker-scaffold01581-augustus-gene-0.26, maker-scaffold01582-snap-gene-0.41, maker-scaffold01585-augustus-gene-0.26, maker-scaffold01586-snap-gene-0.42, maker-scaffold01588-snap-gene-0.27, maker-scaffold01590-augustus-gene-0.40, maker-scaffold01590-augustus-gene-0.42, maker-scaffold01590-augustus-gene-0.43, maker-scaffold01590-snap-gene-0.46, maker-scaffold01591-augustus-gene-0.23, maker-scaffold01592-augustus-gene-0.38, maker-scaffold01593-augustus-gene-0.21, maker-scaffold01594-augustus-gene-0.19,
maker-scaffold01594-augustus-gene-0.20, maker-scaffold01594-augustus-gene-0.21, maker-scaffold01594-snap-gene-0.23, maker-scaffold01595-augustus-gene-0.18, maker-scaffold01596-snap-gene-0.42, maker-scaffold01597-snap-gene-0.51, maker-scaffold01598-snap-gene-0.31, maker-scaffold01600-snap-gene-0.33, maker-scaffold01601-augustus-gene-0.35, maker-scaffold01601-snap-gene-0.37, maker-scaffold01602-augustus-gene-0.20, maker-scaffold01604-augustus-gene-0.31, maker-scaffold01604-augustus-gene-0.32, maker-scaffold01605-augustus-gene-0.37, maker-scaffold01605-snap-gene-0.38, maker-scaffold01606-augustus-gene-0.25, maker-scaffold01606-augustus-gene-0.26, maker-scaffold01606-augustus-gene-0.27, maker-scaffold01606-augustus-gene-0.28, maker-scaffold01606-snap-gene-0.30, maker-scaffold01608-augustus-gene-0.33, maker-scaffold01608-augustus-gene-0.36, maker-scaffold01609-augustus-gene-0.35, maker-scaffold01609-augustus-gene-0.37, maker-scaffold01610-augustus-gene-0.40,
maker-scaffold01610-augustus-gene-0.42, maker-scaffold01610-snap-gene-0.52, maker-scaffold01610-snap-gene-0.53, maker-scaffold01611-augustus-gene-0.30, maker-scaffold01611-snap-gene-0.33, maker-scaffold01613-augustus-gene-0.41, maker-scaffold01613-snap-gene-0.43, maker-scaffold01615-augustus-gene-0.42, maker-scaffold01615-snap-gene-0.46, maker-scaffold01616-snap-gene-0.25, maker-scaffold01616-snap-gene-0.27, maker-scaffold01616-snap-gene-0.28, maker-scaffold01617-augustus-gene-0.21, maker-scaffold01617-snap-gene-0.23, maker-scaffold01618-snap-gene-0.42, maker-scaffold01618-snap-gene-0.43, maker-scaffold01619-augustus-gene-0.30, maker-scaffold01619-snap-gene-0.31, maker-scaffold01620-augustus-gene-0.20, maker-scaffold01620-augustus-gene-0.24, maker-scaffold01622-augustus-gene-0.26, maker-scaffold01622-augustus-gene-0.27, maker-scaffold01622-augustus-gene-0.28, maker-scaffold01622-augustus-gene-0.29, maker-scaffold01622-snap-gene-0.30,
maker-scaffold01624-augustus-gene-0.27, maker-scaffold01624-augustus-gene-0.28, maker-scaffold01624-snap-gene-0.34, maker-scaffold01627-snap-gene-0.42, maker-scaffold01627-snap-gene-0.43, maker-scaffold01627-snap-gene-0.44, maker-scaffold01628-augustus-gene-0.25, maker-scaffold01628-augustus-gene-0.26, maker-scaffold01628-snap-gene-0.30, maker-scaffold01630-augustus-gene-0.24, maker-scaffold01631-augustus-gene-0.37, maker-scaffold01631-augustus-gene-0.39, maker-scaffold01632-snap-gene-0.29, maker-scaffold01633-augustus-gene-0.17, maker-scaffold01633-augustus-gene-0.20, maker-scaffold01633-snap-gene-0.22, maker-scaffold01633-snap-gene-0.23, maker-scaffold01635-augustus-gene-0.33, maker-scaffold01636-snap-gene-0.45, maker-scaffold01636-snap-gene-0.46, maker-scaffold01637-augustus-gene-0.33, maker-scaffold01637-snap-gene-0.37, maker-scaffold01637-snap-gene-0.39, maker-scaffold01638-augustus-gene-0.33, maker-scaffold01638-snap-gene-0.35,
maker-scaffold01639-snap-gene-0.21, maker-scaffold01642-augustus-gene-0.36, maker-scaffold01642-snap-gene-0.39, maker-scaffold01642-snap-gene-0.40, maker-scaffold01642-snap-gene-0.41, maker-scaffold01645-snap-gene-0.37, maker-scaffold01645-snap-gene-0.39, maker-scaffold01646-augustus-gene-0.31, maker-scaffold01647-snap-gene-0.20, maker-scaffold01647-snap-gene-0.21, maker-scaffold01649-augustus-gene-0.27, maker-scaffold01649-augustus-gene-0.29, maker-scaffold01651-augustus-gene-0.33, maker-scaffold01651-augustus-gene-0.35, maker-scaffold01651-snap-gene-0.37, maker-scaffold01652-snap-gene-0.30, maker-scaffold01652-snap-gene-0.31, maker-scaffold01653-augustus-gene-0.31, maker-scaffold01653-snap-gene-0.37, maker-scaffold01654-augustus-gene-0.23, maker-scaffold01654-snap-gene-0.29, maker-scaffold01654-snap-gene-0.30, maker-scaffold01655-augustus-gene-0.19, maker-scaffold01656-augustus-gene-0.27, maker-scaffold01656-augustus-gene-0.28,
maker-scaffold01657-augustus-gene-0.22, maker-scaffold01657-snap-gene-0.23, maker-scaffold01658-augustus-gene-0.28, maker-scaffold01658-augustus-gene-0.29, maker-scaffold01658-snap-gene-0.30, maker-scaffold01658-snap-gene-0.31, maker-scaffold01659-snap-gene-0.25, maker-scaffold01659-snap-gene-0.27, maker-scaffold01660-augustus-gene-0.27, maker-scaffold01661-augustus-gene-0.15, maker-scaffold01661-augustus-gene-0.16, maker-scaffold01661-snap-gene-0.17, maker-scaffold01663-augustus-gene-0.31, maker-scaffold01663-augustus-gene-0.33, maker-scaffold01664-augustus-gene-0.27, maker-scaffold01664-snap-gene-0.36, maker-scaffold01664-snap-gene-0.37, maker-scaffold01665-snap-gene-0.18, maker-scaffold01665-snap-gene-0.19, maker-scaffold01666-augustus-gene-0.23, maker-scaffold01666-augustus-gene-0.24, maker-scaffold01666-snap-gene-0.26, maker-scaffold01667-snap-gene-0.36, maker-scaffold01670-augustus-gene-0.27, maker-scaffold01671-snap-gene-0.17,
maker-scaffold01674-augustus-gene-0.30, maker-scaffold01675-snap-gene-0.18, maker-scaffold01677-augustus-gene-0.28, maker-scaffold01677-augustus-gene-0.31, maker-scaffold01677-snap-gene-0.34, maker-scaffold01678-augustus-gene-0.30, maker-scaffold01679-augustus-gene-0.37, maker-scaffold01681-snap-gene-0.23, maker-scaffold01683-snap-gene-0.33, maker-scaffold01684-augustus-gene-0.31, maker-scaffold01684-snap-gene-0.35, maker-scaffold01684-snap-gene-0.36, maker-scaffold01685-snap-gene-0.42, maker-scaffold01686-augustus-gene-0.35, maker-scaffold01687-augustus-gene-0.19, maker-scaffold01687-augustus-gene-0.22, maker-scaffold01688-augustus-gene-0.32, maker-scaffold01688-snap-gene-0.33, maker-scaffold01689-augustus-gene-0.30, maker-scaffold01690-augustus-gene-0.16, maker-scaffold01692-snap-gene-0.26, maker-scaffold01693-augustus-gene-0.30, maker-scaffold01695-augustus-gene-0.23, maker-scaffold01695-snap-gene-0.26, maker-scaffold01698-snap-gene-0.32,
maker-scaffold01699-snap-gene-0.20, maker-scaffold01701-snap-gene-0.35, maker-scaffold01701-snap-gene-0.37, maker-scaffold01702-augustus-gene-0.38, maker-scaffold01702-augustus-gene-0.39, maker-scaffold01703-snap-gene-0.41, maker-scaffold01704-augustus-gene-0.26, maker-scaffold01705-snap-gene-0.24, maker-scaffold01706-augustus-gene-0.34, maker-scaffold01707-augustus-gene-0.26, maker-scaffold01708-augustus-gene-0.16, maker-scaffold01708-augustus-gene-0.17, maker-scaffold01708-augustus-gene-0.18, maker-scaffold01708-augustus-gene-0.20, maker-scaffold01708-snap-gene-0.24, maker-scaffold01711-augustus-gene-0.33, maker-scaffold01711-augustus-gene-0.34, maker-scaffold01711-augustus-gene-0.35, maker-scaffold01712-snap-gene-0.23, maker-scaffold01714-snap-gene-0.36, maker-scaffold01714-snap-gene-0.38, maker-scaffold01716-augustus-gene-0.33, maker-scaffold01718-augustus-gene-0.36, maker-scaffold01719-snap-gene-0.19, maker-scaffold01720-snap-gene-0.38,
maker-scaffold01720-snap-gene-0.39, maker-scaffold01721-augustus-gene-0.22, maker-scaffold01723-augustus-gene-0.23, maker-scaffold01725-augustus-gene-0.29, maker-scaffold01727-augustus-gene-0.34, maker-scaffold01727-augustus-gene-0.36, maker-scaffold01727-snap-gene-0.42, maker-scaffold01728-augustus-gene-0.22, maker-scaffold01728-augustus-gene-0.25, maker-scaffold01728-augustus-gene-0.26, maker-scaffold01728-augustus-gene-0.27, maker-scaffold01729-snap-gene-0.32, maker-scaffold01730-augustus-gene-0.32, maker-scaffold01730-augustus-gene-0.34, maker-scaffold01731-augustus-gene-0.26, maker-scaffold01732-augustus-gene-0.24, maker-scaffold01732-augustus-gene-0.25, maker-scaffold01732-augustus-gene-0.26, maker-scaffold01733-augustus-gene-0.21, maker-scaffold01734-snap-gene-0.28, maker-scaffold01734-snap-gene-0.30, maker-scaffold01735-snap-gene-0.38, maker-scaffold01736-augustus-gene-0.15, maker-scaffold01736-augustus-gene-0.16, maker-scaffold01737-augustus-gene-0.27,
maker-scaffold01737-snap-gene-0.29, maker-scaffold01740-augustus-gene-0.20, maker-scaffold01740-snap-gene-0.26, maker-scaffold01741-augustus-gene-0.21, maker-scaffold01741-snap-gene-0.23, maker-scaffold01741-snap-gene-0.24, maker-scaffold01742-augustus-gene-0.18, maker-scaffold01742-augustus-gene-0.19, maker-scaffold01744-snap-gene-0.38, maker-scaffold01745-snap-gene-0.26, maker-scaffold01746-augustus-gene-0.17, maker-scaffold01746-snap-gene-0.21, maker-scaffold01747-snap-gene-0.37, maker-scaffold01748-augustus-gene-0.27, maker-scaffold01748-augustus-gene-0.28, maker-scaffold01750-augustus-gene-0.33, maker-scaffold01751-snap-gene-0.22, maker-scaffold01753-augustus-gene-0.28, maker-scaffold01753-snap-gene-0.33, maker-scaffold01755-snap-gene-0.22, maker-scaffold01756-augustus-gene-0.23, maker-scaffold01756-snap-gene-0.30, maker-scaffold01756-snap-gene-0.31, maker-scaffold01757-augustus-gene-0.35, maker-scaffold01758-snap-gene-0.33,
maker-scaffold01760-augustus-gene-0.29, maker-scaffold01761-augustus-gene-0.25, maker-scaffold01761-augustus-gene-0.26, maker-scaffold01761-augustus-gene-0.27, maker-scaffold01761-augustus-gene-0.28, maker-scaffold01763-augustus-gene-0.32, maker-scaffold01763-snap-gene-0.34, maker-scaffold01765-snap-gene-0.39, maker-scaffold01766-augustus-gene-0.12, maker-scaffold01766-augustus-gene-0.13, maker-scaffold01766-snap-gene-0.19, maker-scaffold01767-snap-gene-0.30, maker-scaffold01768-augustus-gene-0.34, maker-scaffold01768-snap-gene-0.38, maker-scaffold01768-snap-gene-0.39, maker-scaffold01769-augustus-gene-0.43, maker-scaffold01769-snap-gene-0.49, maker-scaffold01770-augustus-gene-0.21, maker-scaffold01771-snap-gene-0.14, maker-scaffold01772-snap-gene-0.35, maker-scaffold01772-snap-gene-0.36, maker-scaffold01774-snap-gene-0.28, maker-scaffold01774-snap-gene-0.29, maker-scaffold01774-snap-gene-0.31, maker-scaffold01776-snap-gene-0.28,
maker-scaffold01779-augustus-gene-0.29, maker-scaffold01781-snap-gene-0.20, maker-scaffold01782-snap-gene-0.29, maker-scaffold01783-snap-gene-0.30, maker-scaffold01787-snap-gene-0.22, maker-scaffold01789-augustus-gene-0.29, maker-scaffold01789-snap-gene-0.35, maker-scaffold01789-snap-gene-0.37, maker-scaffold01791-snap-gene-0.36, maker-scaffold01793-augustus-gene-0.18, maker-scaffold01793-snap-gene-0.23, maker-scaffold01793-snap-gene-0.24, maker-scaffold01794-snap-gene-0.42, maker-scaffold01794-snap-gene-0.44, maker-scaffold01795-augustus-gene-0.30, maker-scaffold01795-augustus-gene-0.32, maker-scaffold01795-snap-gene-0.38, maker-scaffold01797-snap-gene-0.25, maker-scaffold01800-snap-gene-0.38, maker-scaffold01801-snap-gene-0.23, maker-scaffold01802-augustus-gene-0.20, maker-scaffold01802-augustus-gene-0.21, maker-scaffold01802-snap-gene-0.32, maker-scaffold01803-snap-gene-0.28, maker-scaffold01807-augustus-gene-0.20,
maker-scaffold01807-snap-gene-0.23, maker-scaffold01809-augustus-gene-0.16, maker-scaffold01809-augustus-gene-0.17, maker-scaffold01810-augustus-gene-0.23, maker-scaffold01810-augustus-gene-0.24, maker-scaffold01810-augustus-gene-0.25, maker-scaffold01812-snap-gene-0.39, maker-scaffold01812-snap-gene-0.40, maker-scaffold01813-augustus-gene-0.25, maker-scaffold01813-augustus-gene-0.30, maker-scaffold01813-snap-gene-0.35, maker-scaffold01814-augustus-gene-0.29, maker-scaffold01814-snap-gene-0.32, maker-scaffold01814-snap-gene-0.35, maker-scaffold01815-augustus-gene-0.26, maker-scaffold01815-snap-gene-0.29, maker-scaffold01816-augustus-gene-0.19, maker-scaffold01816-snap-gene-0.21, maker-scaffold01817-augustus-gene-0.35, maker-scaffold01818-augustus-gene-0.25, maker-scaffold01818-snap-gene-0.26, maker-scaffold01818-snap-gene-0.28, maker-scaffold01821-augustus-gene-0.18, maker-scaffold01821-snap-gene-0.24, maker-scaffold01821-snap-gene-0.27,
maker-scaffold01823-augustus-gene-0.19, maker-scaffold01823-augustus-gene-0.21, maker-scaffold01825-augustus-gene-0.33, maker-scaffold01826-snap-gene-0.26, maker-scaffold01828-augustus-gene-0.22, maker-scaffold01828-snap-gene-0.25, maker-scaffold01828-snap-gene-0.29, maker-scaffold01829-augustus-gene-0.23, maker-scaffold01831-augustus-gene-0.16, maker-scaffold01833-augustus-gene-0.27, maker-scaffold01836-augustus-gene-0.26, maker-scaffold01840-snap-gene-0.32, maker-scaffold01841-augustus-gene-0.35, maker-scaffold01841-snap-gene-0.39, maker-scaffold01842-augustus-gene-0.36, maker-scaffold01843-snap-gene-0.24, maker-scaffold01844-snap-gene-0.19, maker-scaffold01846-augustus-gene-0.43, maker-scaffold01846-snap-gene-0.46, maker-scaffold01846-snap-gene-0.47, maker-scaffold01846-snap-gene-0.48, maker-scaffold01847-augustus-gene-0.20, maker-scaffold01847-snap-gene-0.24, maker-scaffold01848-snap-gene-0.42, maker-scaffold01849-augustus-gene-0.28,
maker-scaffold01849-augustus-gene-0.29, maker-scaffold01850-snap-gene-0.26, maker-scaffold01853-augustus-gene-0.20, maker-scaffold01854-augustus-gene-0.27, maker-scaffold01854-augustus-gene-0.28, maker-scaffold01856-augustus-gene-0.25, maker-scaffold01858-snap-gene-0.31, maker-scaffold01858-snap-gene-0.33, maker-scaffold01858-snap-gene-0.34, maker-scaffold01858-snap-gene-0.35, maker-scaffold01859-augustus-gene-0.27, maker-scaffold01859-snap-gene-0.28, maker-scaffold01859-snap-gene-0.30, maker-scaffold01862-augustus-gene-0.28, maker-scaffold01862-augustus-gene-0.29, maker-scaffold01862-augustus-gene-0.30, maker-scaffold01866-augustus-gene-0.16, maker-scaffold01867-augustus-gene-0.32, maker-scaffold01868-snap-gene-0.18, maker-scaffold01868-snap-gene-0.20, maker-scaffold01870-snap-gene-0.14, maker-scaffold01871-snap-gene-0.46, maker-scaffold01875-snap-gene-0.31, maker-scaffold01877-augustus-gene-0.16, maker-scaffold01877-snap-gene-0.19,
maker-scaffold01881-augustus-gene-0.28, maker-scaffold01882-snap-gene-0.42, maker-scaffold01882-snap-gene-0.43, maker-scaffold01882-snap-gene-0.45, maker-scaffold01883-augustus-gene-0.31, maker-scaffold01884-snap-gene-0.31, maker-scaffold01884-snap-gene-0.32, maker-scaffold01885-augustus-gene-0.35, maker-scaffold01885-snap-gene-0.37, maker-scaffold01885-snap-gene-0.40, maker-scaffold01885-snap-gene-0.41, maker-scaffold01887-augustus-gene-0.19, maker-scaffold01887-augustus-gene-0.21, maker-scaffold01887-augustus-gene-0.22, maker-scaffold01887-augustus-gene-0.23, maker-scaffold01888-augustus-gene-0.16, maker-scaffold01888-augustus-gene-0.18, maker-scaffold01888-snap-gene-0.20, maker-scaffold01888-snap-gene-0.21, maker-scaffold01891-augustus-gene-0.25, maker-scaffold01892-augustus-gene-0.48, maker-scaffold01893-augustus-gene-0.33, maker-scaffold01893-snap-gene-0.37, maker-scaffold01894-snap-gene-0.19, maker-scaffold01895-augustus-gene-0.19,
maker-scaffold01896-augustus-gene-0.20, maker-scaffold01897-augustus-gene-0.18, maker-scaffold01898-augustus-gene-0.25, maker-scaffold01898-augustus-gene-0.31, maker-scaffold01898-snap-gene-0.33, maker-scaffold01898-snap-gene-0.36, maker-scaffold01898-snap-gene-0.37, maker-scaffold01900-augustus-gene-0.36, maker-scaffold01900-augustus-gene-0.39, maker-scaffold01900-snap-gene-0.46, maker-scaffold01903-augustus-gene-0.21, maker-scaffold01903-augustus-gene-0.23, maker-scaffold01905-augustus-gene-0.22, maker-scaffold01905-augustus-gene-0.23, maker-scaffold01911-augustus-gene-0.24, maker-scaffold01911-snap-gene-0.31, maker-scaffold01912-augustus-gene-0.26, maker-scaffold01913-snap-gene-0.23, maker-scaffold01914-snap-gene-0.22, maker-scaffold01915-snap-gene-0.31, maker-scaffold01915-snap-gene-0.32, maker-scaffold01917-snap-gene-0.27, maker-scaffold01918-snap-gene-0.30, maker-scaffold01918-snap-gene-0.31, maker-scaffold01919-snap-gene-0.23
